Acetyl-CoA biosynthesis in Glycomyces paridis

Class: Metabolic intermediate biosynthesis. Proteins placed by automatic annotation (unreviewed entries).

Sub-pathway: acetyl-CoA from acetate
Step 1 of 2: acetate kinase (EC 2.7.2.1). Genes: ackA (E9998_10270, A0A4S8PFC5)
  acetate + ATP = acetyl phosphate + ADP [RHEA:11352]
Step 2 of 2: phosphate acetyltransferase (EC 2.3.1.8). Genes: E9998_10275 (A0A4S8PFB5)
  acetyl-CoA + phosphate = acetyl phosphate + CoA [RHEA:19521]
